Riboflavin metabolism in Kluyveromyces lactis
Subsystem of ecModel_batch (Yeast-Species-GEMs, ec_Kluyveromyces_lactis_GEM), a genome-scale metabolic model of Kluyveromyces lactis. It holds 10 reactions and 11 genes.

1. acid phosphatase (secreted), EC 3.1.3.2
   FMN + H2O -> phosphate + riboflavin  (extracellular)
   Genes: PHO5 or PHO11 or PHO3 or PHO12

2. FMN adenylyltransferase, EC 2.7.7.2
   ATP + FMN + H+ -> diphosphate + FAD  (cytoplasm)
   Genes: FAD1

3. GTP cyclohydrolase II, EC 3.5.4.25
   GTP + 3 H2O -> 2,5-diamino-4-hydroxy-6-(5-phosphoribosylamino)pyrimidine + diphosphate + formate + 2 H+  (cytoplasm)
   Genes: RIB1

4. 2,5-diamino-6-ribosylamino-4(3H)-pyrimidinone 5'-phosphate reductase (NADPH) (No1)
   2,5-diamino-4-hydroxy-6-(5-phosphoribosylamino)pyrimidine + H+ + NADPH + 0.41667 prot_Q6CJ61 -> 2,5-diamino-6-(5-phosphono)ribitylamino-4(3H)-pyrimidinone + NADP(+)  (cytoplasm)
   Genes: RIB7

5. 2,5-diamino-6-ribitylamino-4(3H)-pyrimidinone 5'-phosphate deaminase, EC 3.5.4.26, 5.4.99.28
   2,5-diamino-6-(5-phosphono)ribitylamino-4(3H)-pyrimidinone + H+ + H2O -> 5-amino-6-(5-phosphoribitylamino)uracil + ammonium  (cytoplasm)
   Genes: RIB2

6. thiamin diphosphatase, EC 3.1.3.2
   2 H2O + TDP -> H+ + 2 phosphate + thiamine  (extracellular)
   Genes: PHO3

7. thiamin phosphatase, EC 3.1.3.2
   H2O + TMP -> phosphate + thiamine  (extracellular)
   Genes: PHO3

8. 3,4-dihydroxy-2-butanone-4-phosphate synthase (No1)
   D-ribulose 5-phosphate + 3.9683e-05 prot_Q6CW14 -> 2-hydroxy-3-oxobutyl phosphate + formate + H+  (cytoplasm)
   Genes: RIB3

9. riboflavin synthase (No1)
   2-hydroxy-3-oxobutyl phosphate + 5-amino-6-(D-ribitylamino)uracil + 0.003655 prot_Q6CPV3 -> 6,7-dimethyl-8-(1-D-ribityl)lumazine + 2 H2O + phosphate  (cytoplasm)
   Genes: RIB4

10. riboflavin synthase, EC 2.5.1.9
   2 6,7-dimethyl-8-(1-D-ribityl)lumazine -> 5-amino-6-(D-ribitylamino)uracil + riboflavin  (cytoplasm)
   Genes: RIB5